RNA biosynthesis > RNA polymerase II-dependent transcription > transcription co-activation > MEDIATOR complex > head module > component MED8
Tarenaya hassleriana, MapMan bin assignment (PLAZA 5.0)

Identifier: 15.3.4.4.1.2
Parent bin: RNA biosynthesis > RNA polymerase II-dependent transcription > transcription co-activation > MEDIATOR complex > head module

Genes assigned to this bin (1):
- THA.LOC104800314
